A KEGG organism pathway
Organism: Bombus terrestris (buff-tailed bumblebee) (Eukaryotes > Animals > Insects > Hymenoptera)
Projected from a reference pathway through KEGG orthologs, so not all of it need apply to this organism.

## Interactions and regulation (reference wiring, genes placed by orthology)
  tefu phosphorylates 100649216 [BRCA1].
  100649216 [BRCA1] binds 100642492 [BRIP1], 100647865 [BARD1] and 100651914 [RBBP8].
  100649216 [BRCA1] is linked to 100645246 [BRCA2] and Sem1 (relation type not given).
  100651914 [RBBP8] binds mre11.
  100642492 [BRIP1] binds mus101/100650669 [TOPBP1].
  100645246 [BRCA2] binds Sem1.
  rad50 binds mre11 and 100651914 [RBBP8].
  rad50 is linked to nbs (relation type not given).
  100643846 [BABAM] binds 100642875 [BRE] and 100646580 [BRCC3].

## Genes
  mtSSB (100651506): single-stranded DNA-binding protein, mitochondrial [K03111]
  rad50 (100650605): DNA repair protein RAD50 [K10866; EC 3.6.-.-]
  mre11 (100650073): double-strand break repair protein MRE11 [K10865]
  nbs (100644160): uncharacterized protein LOC100644160 [K10867]
  tefu (100645615): serine-protein kinase ATM isoform X1 [K04728; EC 2.7.11.1]
  100649216: breast cancer type 1 susceptibility protein [K10605; EC 2.3.2.27]
  100647865: BRCA1-associated RING domain protein 1 [K10683]
  100651914: uncharacterized protein LOC100651914 [K20773; EC 3.1.-.-]
  100642492: Fanconi anemia group J protein homolog isoform X1 [K15362; EC 5.6.2.3]
  100650669: DNA topoisomerase 2-binding protein 1 isoform X1 [K10728]
  mus101 (100648275): LOW QUALITY PROTEIN: DNA topoisomerase 2-binding protein 1 [K10728]
  100643846: BRISC and BRCA1-A complex member 1-like [K20776]
  100642875: BRCA1-A complex subunit BRE [K12173]
  100646580: lys-63-specific deubiquitinase BRCC36-like [K11864; EC 3.4.19.-]
  100645246: breast cancer type 2 susceptibility protein isoform X1 [K08775]
  Sem1 (100649444): 26S proteasome complex subunit SEM1 [K10881]
  RpA-70 (100649172): replication protein A 70 kDa DNA-binding subunit isoform X1 [K07466]
  100647738: replication protein A 32 kDa subunit [K10739]
  100650287: replication protein A 32 kDa subunit [K10739]
  100652168: uncharacterized protein LOC100652168 [K10740]
  100644962: DNA repair protein RAD51 homolog A [K04482]
  100647655: DNA repair protein RAD52 homolog [K10873]
  Rad51D (100648703): DNA repair protein RAD51 homolog 4 [K10871]
  Xrcc2 (100644879): DNA repair protein XRCC2-like [K10879]
  100649065: DNA repair protein XRCC3 isoform X1 [K10880]
  okr (100650016): DNA repair and recombination protein RAD54-like isoform X2 [K10875; EC 5.6.2.-]
  100651723: LOW QUALITY PROTEIN: DNA repair and recombination protein RAD54B [K10877; EC 5.6.2.-]
  DNApol-delta (100645285): DNA polymerase delta catalytic subunit isoform X2 [K02327; EC 2.7.7.7]
  100644725: DNA polymerase delta small subunit [K02328]
  100649501: DNA polymerase delta subunit 2 isoform X1 [K02328]
  100647297: DNA polymerase delta subunit 3-like [K03504]
  Blm (105666877): LOW QUALITY PROTEIN: Bloom syndrome protein homolog [K10901; EC 5.6.2.4]
  Top3beta (100648876): DNA topoisomerase 3-beta-1 [K03165; EC 5.6.2.1]
  Top3alpha (100649470): DNA topoisomerase 3-alpha isoform X1 [K03165; EC 5.6.2.1]
  mus81 (100648061): crossover junction endonuclease MUS81 isoform X1 [K08991; EC 3.1.22.-]
  mms4 (100648344): crossover junction endonuclease EME1 isoform X1 [K10882; EC 3.1.22.-]

The pathway described above: Homologous recombination - Bombus terrestris (buff-tailed bumblebee)
KEGG pathway bter03440
Class: Genetic Information Processing > Replication and repair
